miR-369-3p (seed AUAAUAC)
Mus musculus, TargetScanHuman 8.0

Members: mmu-miR-369-3p AAUAAUACAUGGUUGAUCUUU

Method: default predictions from seed matches in 3' UTRs; a lower score predicts stronger repression; sites lie in this species' sequence aligned to the human 3' UTR, and genes are matched by the human symbol

Cumulative weighted context++ score -0.4 or lower (6):
C11orf58 Mob4 Kif20a Cebpb HSPE1-MOB4 Zeb2

Score from -0.4 to -0.2 (31):
Ap1s3, Arcn1, Arid2, Arl2bp, C5orf15, Capza2, Cbx4, Ccne2, Cnbp, Crk, Crtap, Eps8l2, Eya1, Fezf1, Fyn, Hes1, Lin54, Nog, Nup107, Paxip1, Ptpn12, Ranbp9, Rbfox3, Rgs7bp, Sec23a,
Smim15, Spag7, Srpk2, Tle4, Uchl3, Vsnl1

Score weaker than -0.2, or not scored (449):
Abat, Abr, AC012215.1, Actn4, Acvr2b, Adam10, Adamts3, Adcy5, Adgrl2, Adnp, Afap1l2, Aff1, Aff4, Agfg2, Ahsa2, Akirin1, Akt1, Amd1, Amfr, Ankrd40, Ankrd50, Ap2a1, Apbb2, Arhgap5, Arhgap6,
Arhgef26, Arhgef40, Arid4a, Atmin, Atp11a, Atp8b2, Bace1, Baz2b, Bhlhe40, Bicd2, Bmp2, Bmp3, Bmper, Bmpr2, Bsdc1, Bzw1, C17orf85, Cadm1, Cand1, Capza1, Casr, Ccl22, Ccng2, Ccnl1, Cd2ap,
Cd47, Cdc42bpg, Cdc73, Cdh2, Cdh20, Cdk14, Cdk19, Cdyl2, Cebpa, Cemip, Cep350, Cep41, Cfl2, Chd7, Chrm2, Cilk1, Clic4, Clip4, Clstn3, Cnot2, Cnot6, Cnot7, Cntn4, Cog3, Creb1,
Crtc2, Csmd2, Csrnp3, Cybrd1, Cyp26b1, Dclk1, Dcp2, Dennd4a, Dennd5a, Desi1, Dip2c, Dlg3, Dmd, Dmxl1, Dnajb5, Dnajc6, Dr1, Dst, Dyrk1a, Dzip1l, E2f7, Ebf1, Ece1, Edar, Efna5,
Efnb2, Egln1, Eif2s2, Eif3a, Ep300, Epha8, Esrp1, Etv3, Etv5, Etv6, Faf2, Fam135a, Fbxl3, Fbxo42, Fgd6, Flrt3, Fnip1, Fnip2, Fosb, Foxg1, Foxn2, Foxo1, Frem1, Frmd5, Fzd5,
Fzd8, Gabpa, Gabpb2, Gabrb3, Gatad2b, Gbx2, Gfra2, Git2, Gjc1, Glg1, Golga1, Gopc, Gramd1b, Grem2, Gria1, Grin2a, Gsk3b, Gtpbp1, Hao1, Hapln1, Hcfc1, Hectd1, Heg1, Hgf, Hlf,
Homer1, Hoxa11, Hoxb3, Hoxd11, Hspa4, Hsph1, Hunk, Id4, Igsf10, Il10, Il1rapl1, Inhbb, Ino80d, Ipo5, Iqsec2, Ireb2, Kcmf1, Kcnj14, Kcnj3, Kcnk12, Kcnn3, Kdr, KIAA0087, Kirrel1, Klf3,
Klf7, Klf8, Klhl3, Kmt2a, Larp1, Larp4b, Lca5, Lcor, Ldlrad4, Lhx5, Limk1, Lpin1, Lrig1, Lrp1, Lrp1b, Lysmd3, Mal2, Map2, Map2k6, Mbd5, Mbnl1, Mbnl2, Mbtd1, Med12l, Med13,
Mef2d, Meis1, Met, Mex3a, Mgat3, Mgat4a, Mief1, Mindy2, Mmp14, Mmp16, Mpp2, Msi2, Msl2, Msn, Msx1, Mtdh, Mylk, Mylk4, Myo9a, Nbr1, Ncoa2, Ncoa3, Nf1, Nfia, Nfix,
Nfkbiz, Nfyb, Nhlrc2, Nipa2, Nipbl, Nmt1, Notum, Nptx1, Nptx2, Nr2f2, Nr6a1, Nrg2, Ntn1, Nuak1, Numbl, Ocrl, Onecut2, Opa1, Osbp, Oxr1, Papola, Pappa, Pappa2, Parp8, Pax6,
Pcdh19, Pcdha1, Pcdha10, Pcdha11, Pcdha12, Pcdha2, Pcdha3, Pcdha4, Pcdha5, Pcdha6, Pcdha7, Pcdha8, Pcdha9, Pcdhac1, Pcdhac2, Pcgf3, Pde4d, Pde7b, Pdpk1, Peli1, Phactr2, Phf21a, Phrf1, Pianp, Pik3ca,
Pikfyve, Pkia, Plat, Plcg1, Pld5, Plpp3, Plppr4, Plxna2, Plxna4, Plxnc1, Pmpcb, Pnrc1, Pou4f1, Ppargc1b, Ppm1a, Ppm1d, Ppm1f, Ppp1r12a, Ppp1r3f, Ppp1r9a, Ppp2r2c, Ppp2r5c, Pptc7, Prima1, Prkca,
Prkg1, Prok2, Prrc2c, Pten, Ptprg, Purg, Qki, Rab10, Rab1a, Rab2a, Rab3gap2, Rabgap1l, Rai1, Rap1a, Rapgef2, Rasa2, Rbm27, Rbm33, Rbms1, Rbpj, Rc3h1, Rdx, Relch, Rer1, Rfx4,
Rhoq, Ric1, Rnf11, Rnf125, Rnf13, Rnf214, Rnf38, Rnf44, Rora, Rps6ka3, Rsbn1, Sap30, Scai, Scn2b, Scn5a, Scyl2, Sema3d, Sema5a, Sephs1, Setd1b, Setd2, Sez6, Sf1, Sgcb, Shank3,
Shisa6, Shoc2, Ski, Slc24a2, Slc25a16, Slc6a1, Slc6a11, Slc6a17, Slc6a5, Slit3, Sltm, Smad6, Smarca1, Smarca5, Sntb1, Snx17, Sox1, Sox14, Sox4, Sp3, Spag9, Sppl3, Spred1, Srcin1, Srsf10,
Srsf7, St3gal3, St8sia2, Stk38l, Strn, Styx, Tafa1, Tafa2, Taok1, Tbc1d9, Tbx20, Tbx4, Tcf12, Tcf4, Tecpr2, Tenm1, Tet3, Tgfa, Tll2, Tln1, Tlx3, Tmem108, Tmem168, Tmem200c, Tmem65,
Tnrc6a, Tnrc6b, Tpcn1, Trappc8, Trpm3, Trpv3, Ttbk2, Ttc33, Ttll7, Tubb4a, Tulp4, Tut4, Txndc5, Ubap1, Ube2e2, Ube2e3, Ube2h, Ubn2, Unc5d, Ust, Vamp2, Vcan, Vegfc, Vwc2, Wbp4,
Wdr20, Wnt3, Yaf2, Ythdf3, Zbtb38, Zbtb43, Zc3h7b, Zcchc14, Zcchc24, Zdhhc17, Zdhhc5, Zdhhc9, Zeb1, Zer1, Zfand5, Zfhx4, Zfp281, Zfp423, Zfp46, Zfp516, Zfr, Zhx1, ZNF395, Zswim6
